# Nitrogen metabolism - Microbulbifer spongiae
KEGG pathway mspn00910
Organism: Microbulbifer spongiae (Prokaryotes > Bacteria > other Gammaproteobacteria > Microbulbifer)
Genes are placed on KEGG's reference pathway by orthology. The organism may not use every step.
Only part of this genome's gene assignments is listed here.
Class: Metabolism > Energy metabolism

[Assimilatory nitrate reduction, nitrate => ammonia (module M00531, complete in this genome)]
(1) Nitrate <=> Nitrite. Nitrite + Acceptor + H2O <=> Nitrate + Reduced acceptor (R00798, EC 1.7.99.-). Catalysed by nitrate reductase / nitrite oxidoreductase, beta subunit: narH (M8T91_01140); nitrate reductase gamma subunit: narI (M8T91_01150).
(2) Nitrite => Ammonia. Ammonia + 3 NAD+ + 2 H2O <=> Nitrite + 3 NADH + 3 H+ (R00787, EC 1.7.1.4). Catalysed by nitrite reductase [NAD(P)H]: nirB (M8T91_13965). Alternatively: Ammonia + 3 NADP+ + 2 H2O <=> Nitrite + 3 NADPH + 3 H+ (R00789, EC 1.7.1.4). Catalysed by nitrite reductase [NAD(P)H]: nirB.

[Further reactions]
Nitrite => Nitric oxide. Nitric oxide + H2O + Ferricytochrome c <=> Nitrite + Ferrocytochrome c + H+ (R00783, EC 1.7.2.1). Catalysed by nitrite reductase (NO-forming): nirK (M8T91_15385).
Nitrite => Nitric oxide. Nitric oxide + H2O + Oxidized azurin <=> Nitrite + Reduced azurin + H+ (R00785, EC 1.7.2.1). Catalysed by nitrite reductase (NO-forming): nirK.
Nitrate => Nitrite. Nitrate + Hydroquinone <=> Nitrite + Quinone + H2O (R09497, EC 1.7.5.1). Catalysed by nitrate reductase / nitrite oxidoreductase, beta subunit: narH; nitrate reductase gamma subunit: narI.
Ammonia => L-Glutamine. ATP + L-Glutamate + Ammonia <=> ADP + Orthophosphate + L-Glutamine (R00253, EC 6.3.1.2). Catalysed by glutamine synthetase: M8T91_13140.
L-Glutamate <=> Ammonia. L-Glutamate + NADP+ + H2O <=> 2-Oxoglutarate + Ammonia + NADPH + H+ (R00248, EC 1.4.1.13, 1.4.1.4). Catalysed by glutamate dehydrogenase (NADP+): gdhA (M8T91_01175); glutamate synthase (NADPH) large chain: gltB (M8T91_00765).
L-Glutamine => L-Glutamate. 2 L-Glutamate + NADP+ <=> L-Glutamine + 2-Oxoglutarate + NADPH + H+ (R00114, EC 1.4.1.13). Catalysed by glutamate synthase (NADPH) large chain: gltB.
CO2 => HCO3-. HCO3- + H+ <=> CO2 + H2O (R10092, EC 4.2.1.1). Catalysed by carbonic anhydrase: can (M8T91_12370).

[Other genes on the map]
M8T91_01215: NarK family nitrate/nitrite MFS transporter [K02575]

[Modules complete in this genome]
Assimilatory nitrate reduction, nitrate => ammonia (M00531)
